Taurine and hypotaurine metabolism in unclassified Anaeroplasmataceae (metagenomic species pangenome msp_1856)
Subsystem of Gut microbiome atlas model msp_1856, a genome-scale metabolic model of unclassified Anaeroplasmataceae (metagenomic species pangenome msp_1856). It holds 3 reactions.
The model file names no subsystems; reactions are grouped by the subsystem or pathway that their identifiers have in BiGG, VMH, KEGG or MetaCyc, so a group may be only a fragment of its pathway.

1. Acetyl-CoA:orthophosphate acetyltransferase, EC 2.3.1.8
   Phosphate + Acetyl-CoA + H+ <-> CoA + Acetylphosphate  (cytosol)

2. ATP:acetate phosphotransferase, EC 2.7.2.1, 2.7.2.15
   ADP + Acetylphosphate -> ATP + Acetate + H+  (cytosol)

3. rxn01758
   H2O + NAD + 3-Sulfinoalanine -> NADH + H+ + L-Cysteate  (cytosol)